7-cyano-7-deazaguanine biosynthesis in Pseudomonas thivervalensis

Class: Purine metabolism. Proteins placed by automatic annotation (unreviewed entries).

Member: 6-carboxytetrahydropterin synthase (EC 4.1.2.50). Genes: queD (CEQ51_00255, A0A2Z4ZKE6)
  7,8-dihydroneopterin 3'-triphosphate + H2O = 6-carboxy-5,6,7,8-tetrahydropterin + triphosphate + acetaldehyde + 2 H(+) [RHEA:27966]
Member: 7-carboxy-7-deazaguanine synthase (EC 4.3.99.3). Genes: queE (CEQ51_22105, A0A176NRN0)
  6-carboxy-5,6,7,8-tetrahydropterin + H(+) = 7-carboxy-7-carbaguanine + NH4(+) [RHEA:27974]
Member: 7-cyano-7-deazaguanine synthase (EC 6.3.4.20). Genes: queC (CEQ51_22100, A0A176NRP3)
  7-carboxy-7-carbaguanine + NH4(+) + 2 ATP = 7-cyano-7-carbaguanine + 2 AMP + 2 diphosphate + 2 H(+) [RHEA:27982]
